One subsystem of Path2Models BMID000000141095, a genome-scale metabolic model of Trypanosoma cruzi (strain CL Brener): 1 reaction and 2 genes.
The model assigns no subsystems; reactions are grouped by the KEGG pathway of their KEGG reaction, so a group may be only a fragment of its pathway. Arrows are two-way because the pipeline did not curate directions.

1. R06883, EC 1.14.-.-
   H2O + 1,2-bis(4-hydroxyphenyl)propan-2-ol + NAD(+) <=> H(+) + NADH(2-) + bisphenol A + dioxygen  (intracellular)
   Genes: 509231_10 or 509719_40
   KEGG R06883

Subsystem: Bisphenol degradation